IMP biosynthesis via de novo pathway in Mobiluncus curtisii ATCC 43063

Class: Purine metabolism. Proteins placed by automatic annotation (unreviewed entries).

Sub-pathway: IMP from 5-formamido-1-(5-phospho-D-ribosyl)imidazole-4-carboxamide
Step 1 of 1: IMP cyclohydrolase (EC 3.5.4.10); phosphoribosylaminoimidazolecarboxamide formyltransferase (EC 2.1.2.3). Genes: purH (HMPREF0573_10110, D6ZI80)
  IMP + H2O = 5-formamido-1-(5-phospho-D-ribosyl)imidazole-4-carboxamide [RHEA:18445]
  (6R)-10-formyltetrahydrofolate + 5-amino-1-(5-phospho-beta-D-ribosyl)imidazole-4-carboxamide = 5-formamido-1-(5-phospho-D-ribosyl)imidazole-4-carboxamide + (6S)-5,6,7,8-tetrahydrofolate [RHEA:22192]

Sub-pathway: N(1)-(5-phospho-D-ribosyl)glycinamide from 5-phospho-alpha-D-ribose 1-diphosphate
Step 1 of 2: amidophosphoribosyltransferase (EC 2.4.2.14). Genes: purF (HMPREF0573_10916, D6ZKI6)
  5-phospho-beta-D-ribosylamine + L-glutamate + diphosphate = 5-phospho-alpha-D-ribose 1-diphosphate + L-glutamine + H2O [RHEA:14905]
Step 2 of 2: phosphoribosylamine--glycine ligase (EC 6.3.4.13). Genes: purD (HMPREF0573_10852, D6ZKC2)
  5-phospho-beta-D-ribosylamine + glycine + ATP = N(1)-(5-phospho-beta-D-ribosyl)glycinamide + ADP + phosphate + H(+) [RHEA:17453]

Sub-pathway: N(2)-formyl-N(1)-(5-phospho-D-ribosyl)glycinamide from N(1)-(5-phospho-D-ribosyl)glycinamide (10-formyl THF route)
Step 1 of 1: phosphoribosylglycinamide formyltransferase 1 (EC 2.1.2.2). Genes: purN (HMPREF0573_10111, D6ZI81)
  N(1)-(5-phospho-beta-D-ribosyl)glycinamide + (6R)-10-formyltetrahydrofolate = N(2)-formyl-N(1)-(5-phospho-beta-D-ribosyl)glycinamide + (6S)-5,6,7,8-tetrahydrofolate + H(+) [RHEA:15053]

Sub-pathway: N(2)-formyl-N(1)-(5-phospho-D-ribosyl)glycinamide from N(1)-(5-phospho-D-ribosyl)glycinamide (formate route)
Step 1 of 1: phosphoribosylglycinamide formyltransferase 2 (EC 6.3.1.21). Genes: purT (HMPREF0573_11304, D6ZG65)
  N(1)-(5-phospho-beta-D-ribosyl)glycinamide + formate + ATP = N(2)-formyl-N(1)-(5-phospho-beta-D-ribosyl)glycinamide + ADP + phosphate + H(+) [RHEA:24829]

Sub-pathway: 5-amino-1-(5-phospho-D-ribosyl)imidazole from N(2)-formyl-N(1)-(5-phospho-D-ribosyl)glycinamide
Step 1 of 2: phosphoribosylformylglycinamidine synthase (EC 6.3.5.3). Genes: purS (HMPREF0573_10896, D6ZKG6), purL (HMPREF0573_10898, D6ZKG8)
  N(2)-formyl-N(1)-(5-phospho-beta-D-ribosyl)glycinamide + L-glutamine + ATP + H2O = 2-formamido-N(1)-(5-O-phospho-beta-D-ribosyl)acetamidine + L-glutamate + ADP + phosphate + H(+) [RHEA:17129]
Step 1 of 2: phosphoribosylformylglycinamidine synthase (EC 6.3.5.3); glutaminase (EC 3.5.1.2). Genes: purQ (HMPREF0573_10897, D6ZKG7)
  N(2)-formyl-N(1)-(5-phospho-beta-D-ribosyl)glycinamide + L-glutamine + ATP + H2O = 2-formamido-N(1)-(5-O-phospho-beta-D-ribosyl)acetamidine + L-glutamate + ADP + phosphate + H(+) [RHEA:17129]
  L-glutamine + H2O = L-glutamate + NH4(+) [RHEA:15889]
Step 2 of 2: phosphoribosylformylglycinamidine cyclo-ligase (EC 6.3.3.1). Genes: purM (HMPREF0573_10917, D6ZKI7)
  2-formamido-N(1)-(5-O-phospho-beta-D-ribosyl)acetamidine + ATP = 5-amino-1-(5-phospho-beta-D-ribosyl)imidazole + ADP + phosphate + H(+) [RHEA:23032]

Sub-pathway: 5-amino-1-(5-phospho-D-ribosyl)imidazole-4-carboxylate from 5-amino-1-(5-phospho-D-ribosyl)imidazole (N5-CAIR route)
Step 1 of 2: 5-(carboxyamino)imidazole ribonucleotide synthase (EC 6.3.4.18). Genes: purK (HMPREF0573_11036, D6ZKV6)
  5-amino-1-(5-phospho-beta-D-ribosyl)imidazole + hydrogencarbonate + ATP = 5-carboxyamino-1-(5-phospho-D-ribosyl)imidazole + ADP + phosphate + 2 H(+) [RHEA:19317]
Step 2 of 2: 5-(carboxyamino)imidazole ribonucleotide mutase (EC 5.4.99.18). Genes: purE (HMPREF0573_11037, D6ZKV7)
  5-carboxyamino-1-(5-phospho-D-ribosyl)imidazole + H(+) = 5-amino-1-(5-phospho-D-ribosyl)imidazole-4-carboxylate [RHEA:13193]

Sub-pathway: 5-amino-1-(5-phospho-D-ribosyl)imidazole-4-carboxamide from 5-amino-1-(5-phospho-D-ribosyl)imidazole-4-carboxylate
Step 1 of 2: phosphoribosylaminoimidazolesuccinocarboxamide synthase (EC 6.3.2.6). Genes: purC (HMPREF0573_10895, D6ZKG5)
  5-amino-1-(5-phospho-D-ribosyl)imidazole-4-carboxylate + L-aspartate + ATP = (2S)-2-[5-amino-1-(5-phospho-beta-D-ribosyl)imidazole-4-carboxamido]succinate + ADP + phosphate + 2 H(+) [RHEA:22628]

Sub-pathway: formate from 10-formyl-5,6,7,8-tetrahydrofolate
Step 1 of 1: formyltetrahydrofolate deformylase (EC 3.5.1.10). Genes: purU (HMPREF0573_11522, D6ZGT3)
  (6R)-10-formyltetrahydrofolate + H2O = (6S)-5,6,7,8-tetrahydrofolate + formate + H(+) [RHEA:19833]
